# Benzoate degradation - Mycobacterium paragordonae
KEGG pathway mpag00362
Organism: Mycobacterium paragordonae (Prokaryotes > Bacteria > Actinomycetota > Mycobacterium)
Genes are placed on KEGG's reference pathway by orthology. The organism may not use every step.
Class: Metabolism > Xenobiotics biodegradation and metabolism

Benzoate degradation, cyclohexanecarboxylic acid =>pimeloyl-CoA (module M00540, partly present):
1. Cyclohexane-1-carboxylate => Cyclohexane-1-carbonyl-CoA. Reaction R05620. No gene is listed for this step.
2. Cyclohexane-1-carbonyl-CoA => Cyclohex-1-ene-1-carbonyl-CoA. Cyclohexane-1-carbonyl-CoA + Acceptor <=> Cyclohex-1-ene-1-carbonyl-CoA + Reduced acceptor (R05619, EC 1.3.-.-). Catalysed by cyclohexanecarboxyl-CoA dehydrogenase: C0J29_30870.
3. Cyclohex-1-ene-1-carbonyl-CoA => 2-Hydroxycyclohexane-1-carbonyl-CoA. Reaction R05600. No gene is listed for this step.
4. 2-Hydroxycyclohexane-1-carbonyl-CoA => 2-Oxocyclohexane-1-carbonyl-CoA. 2-Hydroxycyclohexane-1-carbonyl-CoA + NAD+ <=> 2-Oxocyclohexane-1-carbonyl-CoA + NADH + H+ (R05582, EC 1.1.1.-). Catalysed by 2-hydroxycyclohexanecarboxyl-CoA dehydrogenase: C0J29_25905, C0J29_30860, C0J29_31100, C0J29_03175, C0J29_16560.
5. 2-Oxocyclohexane-1-carbonyl-CoA => Pimeloyl-CoA. 2-Oxocyclohexane-1-carbonyl-CoA + H2O <=> Pimeloyl-CoA (R05592, EC 3.1.2.-). Catalysed by 2-ketocyclohexanecarboxyl-CoA hydrolase: C0J29_30805.

Further reactions:
Cyclohexane-1-carboxylate => trans-4-Hydroxycyclohexanecarboxylate. Cyclohexane-1-carboxylate + 2 Reduced ferredoxin + Oxygen + 2 H+ <=> trans-4-Hydroxycyclohexanecarboxylate + 2 Oxidized ferredoxin + H2O (R13327, EC 1.14.15.40). Catalysed by 3-phenylpropionate/trans-cinnamate dioxygenase ferredoxin reductase component: C0J29_15840, C0J29_17900; ferredoxin, 2Fe-2S: C0J29_17910.
2-Hydroxymuconate semialdehyde => 2-Hydroxy-2,4-pentadienoate. 2-Hydroxy-2,4-pentadienoate + Formate <=> 2-Hydroxymuconate semialdehyde + H2O (R02604, EC 3.7.1.9). Catalysed by 2-hydroxymuconate-semialdehyde hydrolase: C0J29_30965.
2-Hydroxy-2,4-pentadienoate => 4-Hydroxy-2-oxopentanoate. 2-Hydroxy-2,4-pentadienoate + H2O <=> 4-Hydroxy-2-oxopentanoate (R02601, EC 4.2.1.80). Catalysed by 2-keto-4-pentenoate hydratase: C0J29_27555, C0J29_30945, C0J29_01135.
4-Hydroxy-2-oxopentanoate => Acetaldehyde + Pyruvate. Acetaldehyde + Pyruvate <=> 4-Hydroxy-2-oxopentanoate (R00750, EC 4.1.3.39). Catalysed by 4-hydroxy 2-oxovalerate aldolase: dmpG (C0J29_27545), dmpG (C0J29_30935), dmpG (C0J29_01125).
Acetaldehyde <=> Acetyl-CoA. Acetaldehyde + CoA + NAD+ <=> Acetyl-CoA + NADH + H+ (R00228, EC 1.2.1.10). Catalysed by acetaldehyde dehydrogenase: C0J29_27550, C0J29_30940, C0J29_01130.
3-Oxoadipyl-CoA => Succinyl-CoA + Acetyl-CoA. Succinyl-CoA + Acetyl-CoA <=> CoA + 3-Oxoadipyl-CoA (R00829, EC 2.3.1.16). Catalysed by acetyl-CoA acyltransferase: C0J29_23635, C0J29_26065, C0J29_30045, C0J29_31115, C0J29_00660, C0J29_07405, C0J29_11010.
3,4-Dihydroxybenzoate => 3-Carboxy-cis,cis-muconate. 3,4-Dihydroxybenzoate + Oxygen <=> 3-Carboxy-cis,cis-muconate (R01631, EC 1.13.11.3). Catalysed by protocatechuate 3,4-dioxygenase, alpha subunit: pcaG (C0J29_11950); protocatechuate 3,4-dioxygenase, beta subunit: pcaH (C0J29_11945).
3-Carboxy-cis,cis-muconate => 2-Carboxy-2,5-dihydro-5-oxofuran-2-acetate. 2-Carboxy-2,5-dihydro-5-oxofuran-2-acetate <=> 3-Carboxy-cis,cis-muconate (R03307, EC 5.5.1.2). Catalysed by 3-carboxy-cis,cis-muconate cycloisomerase: C0J29_11955.
2-Carboxy-2,5-dihydro-5-oxofuran-2-acetate <=> 2-Oxo-2,3-dihydrofuran-5-acetate. 2-Carboxy-2,5-dihydro-5-oxofuran-2-acetate <=> 2-Oxo-2,3-dihydrofuran-5-acetate + CO2 (R03470, EC 4.1.1.44). Catalysed by 4-carboxymuconolactone decarboxylase: C0J29_25960, C0J29_26935, C0J29_08755.
3-Hydroxypimeloyl-CoA => 3-Oxopimeloyl-CoA. 3-Hydroxypimeloyl-CoA + NAD+ <=> 3-Oxopimeloyl-CoA + NADH + H+ (R05305, EC 1.1.1.35). Catalysed by 3-hydroxyacyl-CoA dehydrogenase / enoyl-CoA hydratase / 3-hydroxybutyryl-CoA epimerase: C0J29_25705.
3-Oxopimeloyl-CoA => Glutaryl-CoA. 3-Oxopimeloyl-CoA + CoA <=> Glutaryl-CoA + Acetyl-CoA (R05586, EC 2.3.1.16). Catalysed by acetyl-CoA acyltransferase: C0J29_23635, C0J29_26065, C0J29_30045, C0J29_31115, C0J29_00660, C0J29_07405, C0J29_11010.
Glutaryl-CoA => Crotonoyl-CoA. Glutaryl-CoA + Electron-transferring flavoprotein <=> Crotonoyl-CoA + Reduced electron-transferring flavoprotein + CO2 (R02488, EC 1.3.8.6). Catalysed by glutaryl-CoA dehydrogenase: C0J29_03865.
Crotonoyl-CoA => (S)-3-Hydroxybutanoyl-CoA. (S)-3-Hydroxybutanoyl-CoA <=> Crotonoyl-CoA + H2O (R03026, EC 4.2.1.17). Catalysed by enoyl-CoA hydratase: C0J29_24225, C0J29_12920, C0J29_09620; 3-hydroxyacyl-CoA dehydrogenase / enoyl-CoA hydratase / 3-hydroxybutyryl-CoA epimerase: C0J29_25705.
(S)-3-Hydroxybutanoyl-CoA => Acetoacetyl-CoA. (S)-3-Hydroxybutanoyl-CoA + NADP+ <=> Acetoacetyl-CoA + NADPH + H+ (R01976, EC 1.1.1.157). Catalysed by 3-hydroxybutyryl-CoA dehydrogenase: C0J29_04380, C0J29_07435, C0J29_14320.
Acetoacetyl-CoA => Acetyl-CoA. 2 Acetyl-CoA <=> CoA + Acetoacetyl-CoA (R00238, EC 2.3.1.16, 2.3.1.9). Catalysed by acetyl-CoA C-acetyltransferase: C0J29_22205, C0J29_22360, C0J29_24205, C0J29_25070, C0J29_25340, C0J29_25710, C0J29_27475, C0J29_27605, C0J29_27660, C0J29_01195, C0J29_02855, C0J29_05120, C0J29_15830; acetyl-CoA acyltransferase: C0J29_23635, C0J29_26065, C0J29_30045, C0J29_31115, C0J29_00660, C0J29_07405, C0J29_11010.
